A KEGG organism pathway
Organism: Paraburkholderia phytofirmans PsJN (Prokaryotes > Bacteria > Betaproteobacteria > Paraburkholderia)
The steps and any description are KEGG's general ones. This genome's genes are matched to them by orthology.

Reaction sequence 1:
(1) Sulfate <=> Adenylyl sulfate. ATP + Sulfate <=> Diphosphate + Adenylyl sulfate (R00529, EC 2.7.7.4). Catalysed by sulfate adenylyltransferase subunit 1: Bphyt_0974; sulfate adenylyltransferase subunit 2: Bphyt_0973.
(2) Adenylyl sulfate => 3'-Phosphoadenylyl sulfate. ATP + Adenylyl sulfate <=> ADP + 3'-Phosphoadenylyl sulfate (R00509, EC 2.7.1.25). Catalysed by adenylylsulfate kinase: Bphyt_1758.
(3) 3'-Phosphoadenylyl sulfate => Sulfite. Thioredoxin + 3'-Phosphoadenylyl sulfate <=> Thioredoxin disulfide + Sulfite + Adenosine 3',5'-bisphosphate (R02021, EC 1.8.4.8). Catalysed by phosphoadenosine phosphosulfate reductase: Bphyt_0972.
(4) Sulfite <=> Hydrogen sulfide. Hydrogen sulfide + 3 NADP+ + 3 H2O <=> Sulfite + 3 NADPH + 3 H+ (R00858, EC 1.8.1.2). Catalysed by sulfite reductase (NADPH) flavoprotein alpha-component: Bphyt_1985; sulfite reductase (NADPH) hemoprotein beta-component: Bphyt_0970, Bphyt_4515.

Reaction sequence 2 (genes listed for only part of it):
(1) S,S-Dimethyl-beta-propiothetin => 3-(Methylthio)propanoate. Reaction R10333. No gene is listed for this step.
(2) 3-(Methylthio)propanoate => 3-(Methylthio)propanoyl-CoA. ATP + 3-(Methylthio)propanoate + CoA <=> AMP + Diphosphate + 3-(Methylthio)propanoyl-CoA (R10820, EC 6.2.1.44). Catalysed by 3-(methylthio)propionyl---CoA ligase: Bphyt_1925, Bphyt_6767.
(3) 3-(Methylthio)propanoyl-CoA => 3-(Methylthio)acryloyl-CoA. 3-(Methylthio)propanoyl-CoA + Acceptor <=> 3-(Methylthio)acryloyl-CoA + Reduced acceptor (R11130, EC 1.3.99.41). Catalysed by 3-(methylsulfanyl)propanoyl-CoA dehydrogenase: Bphyt_0661, Bphyt_2983.
(4) 3-(Methylthio)acryloyl-CoA => Methanethiol + Acetaldehyde. Reaction R10936. No gene is listed for this step.

Further reactions:
- L-Serine => O-Acetyl-L-serine. L-Serine + Acetyl-CoA <=> O-Acetyl-L-serine + CoA (R00586, EC 2.3.1.30). Catalysed by serine O-acetyltransferase: Bphyt_2515, Bphyt_4287, Bphyt_6012.
- Sulfate <=> Adenylyl sulfate. ADP + Sulfate <=> Orthophosphate + Adenylyl sulfate (R00530, EC 2.7.7.5). Catalysed by sulfate adenylyltransferase (ADP) / ATP adenylyltransferase: Bphyt_4727.
- O-Succinyl-L-homoserine + Hydrogen sulfide => Succinate + L-Homocysteine. O-Succinyl-L-homoserine + Hydrogen sulfide <=> L-Homocysteine + Succinate (R01288, EC 2.5.1.-). Catalysed by O-succinylhomoserine sulfhydrylase: Bphyt_6834.
- Sulfite => Sulfate. Sulfite + Quinone + H2O <=> Sulfate + Hydroquinone (R11487, EC 1.8.5.6). Catalysed by sulfite dehydrogenase (quinone) subunit SoeA: Bphyt_4940; sulfite dehydrogenase (quinone) subunit SoeB: Bphyt_4941; sulfite dehydrogenase (quinone) subunit SoeC: Bphyt_4942.
- Methanethiol => Hydrogen sulfide. Methanethiol + Oxygen + H2O <=> Hydrogen sulfide + Formaldehyde + Hydrogen peroxide (R01851, EC 1.8.3.4). Catalysed by methanethiol oxidase: Bphyt_2095.
- Thiosulfate => Sulfite. Thiosulfate + Cyanide ion <=> Sulfite + Thiocyanate (R01931, EC 2.8.1.1). Catalysed by thiosulfate/3-mercaptopyruvate sulfurtransferase: Bphyt_6785.
- L-Homoserine => O-Succinyl-L-homoserine. Succinyl-CoA + L-Homoserine <=> CoA + O-Succinyl-L-homoserine (R01777, EC 2.3.1.46). Catalysed by homoserine O-acetyltransferase/O-succinyltransferase: Bphyt_0335.
- Alkanesulfonate => Sulfite. Alkanesulfonate + Reduced FMN + Oxygen <=> Aldehyde + FMN + Sulfite + H2O (R07210, EC 1.14.14.5). Catalysed by FMN reductase: Bphyt_5706; alkanesulfonate monooxygenase: Bphyt_1546, Bphyt_1744.
- Methanesulfonic acid => Sulfite. Methanesulfonic acid + Reduced FMN + Oxygen <=> FMN + Sulfite + H2O + Formaldehyde (R10206, EC 1.14.14.34, 1.14.14.5). Catalysed by FMN reductase: Bphyt_5706; alkanesulfonate monooxygenase: Bphyt_1546, Bphyt_1744.

Other genes on the map:
- Bphyt_0443: sulfate/thiosulfate transport system substrate-binding protein [K02048]
- Bphyt_0507: taurine transport system substrate-binding protein [K15551]
- Bphyt_0508: taurine transport system ATP-binding protein [K10831; EC 7.6.2.7]
- Bphyt_0509: taurine transport system permease protein [K15552]
- Bphyt_1390: sulfonate transport system substrate-binding protein [K15553]
- Bphyt_1551: sulfonate transport system substrate-binding protein [K15553]
- Bphyt_1745: sulfonate transport system permease protein [K15554]
- Bphyt_1746: sulfonate transport system ATP-binding protein [K15555; EC 7.6.2.14]
- Bphyt_1773: sulfate/thiosulfate transport system substrate-binding protein [K23163]
- Bphyt_1774: sulfate/thiosulfate transport system permease protein [K02046]
- Bphyt_1775: sulfate/thiosulfate transport system permease protein [K02047]
- Bphyt_1776: sulfate/thiosulfate transport system ATP-binding protein [K02045; EC 7.3.2.3]
- Bphyt_1830: sulfonate transport system substrate-binding protein [K15553]
- Bphyt_1831: sulfonate transport system ATP-binding protein [K15555; EC 7.6.2.14]
- Bphyt_1832: sulfonate transport system permease protein [K15554]
- Bphyt_2096: sulfonate transport system substrate-binding protein [K15553]
- Bphyt_2097: sulfonate transport system permease protein [K15554]
- Bphyt_2098: sulfonate transport system permease protein [K15554]
- Bphyt_2099: sulfonate transport system ATP-binding protein [K15555; EC 7.6.2.14]
- Bphyt_4033: sulfonate transport system permease protein [K15554]
- Bphyt_4034: sulfonate transport system ATP-binding protein [K15555; EC 7.6.2.14]
- Bphyt_4035: sulfonate transport system substrate-binding protein [K15553]
- Bphyt_4038: sulfonate transport system substrate-binding protein [K15553]
- Bphyt_4371: taurine transport system permease protein [K15552]
- Bphyt_4372: taurine transport system ATP-binding protein [K10831; EC 7.6.2.7]
- Bphyt_4373: taurine transport system substrate-binding protein [K15551]
- Bphyt_4880: sulfonate transport system substrate-binding protein [K15553]
- Bphyt_6157: sulfonate transport system substrate-binding protein [K15553]
- Bphyt_6158: sulfonate transport system substrate-binding protein [K15553]
- Bphyt_7013: sulfonate transport system substrate-binding protein [K15553]

Compounds on the reference map, across all species:
Acetate; Succinate; 3'-Phosphoadenylyl sulfate; Adenosine 3',5'-bisphosphate; Sulfate; L-Serine; L-Methionine; Acetaldehyde; Sulfur; Sulfite; L-Cysteine; L-Homocysteine; Propanoate; Adenylyl sulfate; Taurine; L-Homoserine; Hydrogen sulfide; Thiosulfate; Methanethiol; Acrylic acid; Dimethyl sulfide; Propenoyl-CoA; O-Acetyl-L-serine; 3-Hydroxypropanoate; O-Succinyl-L-homoserine; 4-Methylthio-2-oxobutanoic acid; Trithionate; Tetrathionate; S-Methyl-L-methionine; 2-(Methylthio)ethanesulfonate; S,S-Dimethyl-beta-propiothetin; 3-(Methylthio)propanoate; Dimethyl sulfone; Dimethyl sulfoxide; Methanesulfonic acid; Alkanesulfonate; S-Sulfanylglutathione; Polysulfide; 3-(Methylthio)propanoyl-CoA; 3-(Methylthio)acryloyl-CoA; (2R)-2-Hydroxy-4-(methylsulfanyl)butanoate; (2R)-4-(Dimethylsulfaniumyl)-2-hydroxybutanoate; Protein-trisulfide; 3-Aminopropyl(dimethyl)sulfanium; 3-Dimethylsulfoniopropionaldehyde

This pathway is Sulfur metabolism - Paraburkholderia phytofirmans PsJN.
KEGG pathway bpy00920
Class: Metabolism > Energy metabolism

Sulfur is an essential element for life and the metabolism of organic sulfur compounds plays an important role in the global sulfur cycle. Sulfur occurs in various oxidation states ranging from +6 in sulfate to -2 in sulfide (H2S). Sulfate reduction can occur in both an energy consuming assimilatory pathway and an energy producing dissimilatory pathway. The assimilatory pathway, which is found in a wide range of organisms, produces reduced sulfur compounds for the biosynthesis of S-containing amino acids and does not lead to direct excretion of sulfide. In the dissimilatory pathway, which is restricted to obligatory anaerobic bacterial and archaeal lineages, sulfate (or sulfur) is the terminal electron acceptor of the respiratory chain producing large quantities of inorganic sulfide. Both pathways start from the activation of sulfate by reaction with ATP to form adenylyl sulfate (APS). In the assimilatory pathway APS is converted to 3'-phosphoadenylyl sulfate (PAPS) and then reduced to sulfite, and sulfite is further reduced to sulfide by the assimilatory sulfite reductase. In the dissimilatory pathway APS is directly reduced to sulfite, and sulfite is further reduced to sulfide by the dissimilatory sulfite reductase. The capacity for oxidation of sulfur is quite widespread among bacteria and archaea, comprising phototrophs and chemolithoautotrophs. The SOX (sulfur-oxidation) system is a well-known sulfur oxidation pathway and is found in both photosynthetic and non-photosynthetic sulfur-oxidizing bacteria. Green sulfur bacteria and purple sulfur bacteria carry out anoxygenic photosynthesis with reduced sulfur compounds such as sulfide and elemental sulfur, as well as thiosulfate (in some species with the SOX system), as the electron donor for photoautotrophic growth. In some chemolithoautotrophic sulfur oxidizers (such as Thiobacillus denitrificans), it has been suggested that dissimilatory sulfur reduction enzymes operate in the reverse direction, forming a sulfur oxidation pathway from sulfite to APS and then to sulfate.

Modules complete in this genome:
- Assimilatory sulfate reduction, sulfate => H2S (M00176)

Related pathways:
- Glycine, serine and threonine metabolism; Cysteine and methionine metabolism; Propanoate metabolism; Methane metabolism; Other carbon fixation pathways
